Organism: Panicum hallii
Source: MapMan bin assignment (PLAZA 5.0)

Genes assigned to this bin (2):
- Pahal.1G295500
- Pahal.7G199000

MapMan bin: Protein modification > phosphorylation > CMGC protein kinase superfamily > CDK protein kinase families > protein kinase (CDKG)
Identifier: 18.4.3.1.7
Parent bin: Protein modification > phosphorylation > CMGC protein kinase superfamily > CDK protein kinase families
